One subsystem of EMBL GEMs Bacillus halmapalus DSM 8723, a genome-scale metabolic model of Bacillus halmapalus DSM 8723: 3 reactions and 1 gene.
The model file names no subsystems; reactions are grouped by the subsystem or pathway that their identifiers have in BiGG, VMH, KEGG or MetaCyc, so a group may be only a fragment of its pathway.

- H2O + Mannotetraose → D-Mannose + Mannotriose (beta-1,4) in the cytosol. Mannase, encoded by WP_078378750.1.
- H2O + Mannotriose (beta-1,4) → D-Mannose + Mannobiose (beta-1,4) in the cytosol. Mannase, encoded by WP_078378750.1.
- H2O + Mannobiose (beta-1,4) → 2 D-Mannose in the cytosol. Mannase, encoded by WP_078378750.1.

Subsystem: Mannan Metabolism